Cholesterol metabolism in Parabacteroides distasonis ERR1022281
Subsystem of AGORA2 Parabacteroides distasonis ERR1022281, a genome-scale metabolic model of Parabacteroides distasonis ERR1022281, version 2.01. It holds 4 reactions and 3 genes.
Reactions are grouped by the subsystem they have in other AGORA2 strains.

- Dimethylallyl diphosphate + Isopentenyl diphosphate -> Geranyl diphosphate + Diphosphate in the cytoplasm. Dimethylallyltranstransferase (EC 2.5.1.1), encoded by ERR1022281.contigs.RAST.CDS.2216 and unknown genes. Rhea 22411; KEGG R01658; MetaNetX MNXR97512.
- Geranyl diphosphate + Isopentenyl diphosphate -> Farnesyl diphosphate + Diphosphate in the cytoplasm. Geranyltranstransferase (EC 2.5.1.10), encoded by unknown genes and ERR1022281.contigs.RAST.CDS.2216. Rhea 19364; KEGG R02003; MetaNetX MNXR99634.
- Farnesyl diphosphate + Isopentenyl diphosphate -> 2-trans,6-trans,10-trans-geranylgeranyl diphosphate(3-) + Diphosphate in the cytoplasm. Farnesyltranstransferase (EC 2.5.1.29), encoded by ERR1022281.contigs.RAST.CDS.2216. MetaNetX MNXR55435.
- Farnesyl diphosphate + Isopentenyl diphosphate -> Diphosphate + trans,trans,cis-Geranylgeranyl diphosphate in the cytoplasm. Farnesyltranstransferase (Trans, Trans, Cis-Geranylgeranyl Diphosphate-Generating) (EC 2.5.1.-), encoded by ERR1022281.contigs.RAST.CDS.2185 or ERR1022281.contigs.RAST.CDS.1585. MetaNetX MNXR99666.